# Protein modification > phosphorylation > protein kinase (Haspin)

Organism: Solanum lycopersicum
Source: MapMan bin assignment (MapMan store resource 539)

Genes assigned to this bin (1):
- LOC101250261 (serine/threonine-protein kinase haspin homolog)

Identifier: 18.4.11
Parent bin: Protein modification > phosphorylation
